Organism: Vaccinium macrocarpon
Source: MapMan bin assignment (PLAZA 5.0)

Genes assigned to this bin (1):
- vmacro12869

MapMan bin: Protein homeostasis > ubiquitin-proteasome system > 26S proteasome > 19S regulatory particle > non-ATPase components > regulatory component RPN5
Identifier: 19.2.5.2.2.4
Parent bin: Protein homeostasis > ubiquitin-proteasome system > 26S proteasome > 19S regulatory particle > non-ATPase components
